A KEGG organism pathway
Organism: Polyergus mexicanus (Eukaryotes > Animals > Insects > Hymenoptera)
Derived from the reference map by orthology, which does not show that the pathway is active here.

## Interactions and regulation (reference wiring, genes placed by orthology)
Hrs binds Tsg101.
Tnpo-sr binds Cpsf6.
Cpsf6 binds Tnpo-sr.
Cdk9 phosphorylates Nelf-a group (Nelf-a, Nelf-b, Th1, Nelf-e) and Spt4/Spt5.

## Genes
Jasper (138939921): (RefSeq) PC4 and SFRS1-interacting protein [K25057]
138936377: putative peptidyl-prolyl cis-trans isomerase dodo [K09578; EC 5.2.1.8]
Snr1 (138938595): (RefSeq) SWI/SNF-related matrix-associated actin-dependent regulator of chromatin subfamily B member 1 [K11648]
Cpsf6 (138940436): (RefSeq) cleavage and polyadenylation specificity factor subunit 6 isoform X1 [K14398]
Tnpo-sr (138940637): (RefSeq) transportin-3 isoform X1 [K15436]
138932468: E3 SUMO-protein ligase RanBP2 isoform X1 [K12172; EC 2.3.2.-]
138943248: nuclear pore complex protein Nup153 [K14296]
138940454: histone lysine acetyltransferase CREBBP isoform X1 [K04498; EC 2.3.1.48]
Kat2a (138934091): (RefSeq) histone acetyltransferase KAT2A [K06062; EC 2.3.1.48]
138934371: histone acetyltransferase KAT2A-like [K06062; EC 2.3.1.48]
Cdk9 (138939424): (RefSeq) cyclin-dependent kinase 9 isoform X1 [K02211; EC 2.7.11.22, 2.7.11.23]
138939633: cyclin-T isoform X1 [K15188]
Su(tpl) (138941004): (RefSeq) RNA polymerase II elongation factor Ell [K15183]
Ear (138939834): (RefSeq) protein AF-9 [K15187]
Nelf-a (138940113): (RefSeq) negative elongation factor A [K15179]
Nelf-b (138942044): (RefSeq) negative elongation factor B [K15180]
Th1 (138943252): (RefSeq) negative elongation factor D isoform X1 [K15181]
Nelf-e (138944766): (RefSeq) negative elongation factor E [K15182]
Spt4 (138935785): (RefSeq) transcription elongation factor SPT4 [K15171]
Spt5 (138935166): (RefSeq) transcription elongation factor SPT5 [K15172]
Ran (138934791): (RefSeq) GTP-binding nuclear protein Ran [K07936]
138938911: furin-like protease 1 isoform X1 [K01349; EC 3.4.21.75]
Hrs (138939427): (RefSeq) hepatocyte growth factor-regulated tyrosine kinase substrate isoform X1 [K12182]
Tsg101 (138933691): (RefSeq) tumor susceptibility gene 101 protein [K12183]
Vps20 (138943288): (RefSeq) charged multivesicular body protein 6 [K12195]
Shrb (138935981): (RefSeq) charged multivesicular body protein 4 [K12194]
Alix (138940186): (RefSeq) programmed cell death 6-interacting protein [K12200]
Vps4 (138939169): (RefSeq) vacuolar protein sorting-associated protein 4 [K12196]

This pathway is Viral life cycle - HIV-1 - Polyergus mexicanus.
KEGG pathway pmec03250
Class: Genetic Information Processing > Information processing in viruses
